MapMan bin: Cell cycle organisation > mitosis and meiosis > meiotic recombination > meiotic crossover > class I interference-sensitive crossover pathway > MSH4-MSH5 Holliday junction stabilizing heterodimer > component MSH4
Species: Trochodendron aralioides
Database: MapMan bin assignment (PLAZA 5.0)
Identifier: 13.3.5.5.1.2.1
Parent bin: Cell cycle organisation > mitosis and meiosis > meiotic recombination > meiotic crossover > class I interference-sensitive crossover pathway > MSH4-MSH5 Holliday junction stabilizing heterodimer

Genes assigned to this bin (1):
- TAR375G0818
